Glycine cleavage in Breoghania L-A4

Genome GCF_003432385.1 (Alphaproteobacteria); 5 of 5 orthologous groups present.

- GcvP1, Glycine cleavage system protein P (pyridoxal-binding), N-terminal domain (COG0403; EC 1.4.4.2): D1F64_RS04880 (WP_117411505.1, 449 aa)
  N(6)-[(R)-lipoyl]-L-lysyl-[glycine-cleavage complex H protein] + glycine + H(+) = N(6)-[(R)-S(8)-aminomethyldihydrolipoyl]-L-lysyl-[glycine-cleavage complex H protein] + CO2
- GcvP2, Glycine cleavage system protein P (pyridoxal-binding), C-terminal domain (COG1003; EC 1.4.4.2): D1F64_RS04885 (WP_117411506.1, 528 aa)
  N(6)-[(R)-lipoyl]-L-lysyl-[glycine-cleavage complex H protein] + glycine + H(+) = N(6)-[(R)-S(8)-aminomethyldihydrolipoyl]-L-lysyl-[glycine-cleavage complex H protein] + CO2
- GcvT, Glycine cleavage system protein T (aminomethyltransferase) (COG0404; EC 2.1.2.10): D1F64_RS22075 (WP_248304547.1, 1012 aa)
  N(6)-[(R)-S(8)-aminomethyldihydrolipoyl]-L-lysyl-[protein] + (6S)-5,6,7,8-tetrahydrofolate = N(6)-[(R)-dihydrolipoyl]-L-lysyl-[protein] + (6R)-5,10-methylene-5,6,7,8-tetrahydrofolate + NH4(+)
- GcvH, Glycine cleavage system protein H (lipoate-binding) (COG0509): D1F64_RS04875 (WP_117411504.1, 123 aa)
- Lpd, Dihydrolipoyl dehydrogenase (COG1249; EC 1.8.1.4): D1F64_RS01900 (WP_117411040.1, 468 aa), D1F64_RS03150 (WP_117411226.1, 489 aa), D1F64_RS09875 (WP_117412302.1, 461 aa)
  N(6)-[(R)-dihydrolipoyl]-L-lysyl-[protein] + NAD(+) = N(6)-[(R)-lipoyl]-L-lysyl-[protein] + NADH + H(+)
